Malonyl-CoA biosynthesis in Phytopseudomonas punonensis

Class: Lipid metabolism. Proteins placed by automatic annotation (unreviewed entries).

Sub-pathway: malonyl-CoA from acetyl-CoA
Step 1 of 1: biotin carboxylase (EC 6.3.4.14). Genes: SAMN05216288_1887 (A0A1M7AHI8), SAMN05216288_4176 (A0A1M7L0B6)
  N(6)-biotinyl-L-lysyl-[protein] + hydrogencarbonate + ATP = N(6)-carboxybiotinyl-L-lysyl-[protein] + ADP + phosphate + H(+) [RHEA:13501]
Step 1 of 1: acetyl-CoA carboxytransferase (EC 2.1.3.15). Genes: accA (SAMN05216288_0858, A0A1M6X8I7), accD (SAMN05216288_2304, A0A1M7D0B9)
  N(6)-carboxybiotinyl-L-lysyl-[protein] + acetyl-CoA = N(6)-biotinyl-L-lysyl-[protein] + malonyl-CoA [RHEA:54728]
